ABC transporters - Cellulophaga omnivescoria
KEGG pathway comn02010
Organism: Cellulophaga omnivescoria (Prokaryotes > Bacteria > Bacteroidota > Cellulophaga)
Genes are placed on KEGG's reference pathway by orthology. The organism may not use every step.
Only part of this genome's gene assignments is listed here.
Class: Environmental Information Processing > Membrane transport

Interactions and regulation (reference wiring, genes placed by orthology):
Molybdate is linked to modA (relation type not given).
Lipopolysaccharide is linked to lptB (relation type not given).
Phospholipid is linked to PBN93_10330 [mlaF] (relation type not given).
Zinc cation/Manganese/Fe2+ is linked to PBN93_08320 [troC] (relation type not given).

Genes:
modA (PBN93_04290): molybdate transport system substrate-binding protein [K02020]
PBN93_10330: ABC transporter ATP-binding protein [K02065]
lptB (PBN93_00175): lipopolysaccharide export system ATP-binding protein [K06861; EC 7.5.2.5]
PBN93_04505: permease-like cell division protein FtsX [K09811]
PBN93_08320: metal ABC transporter permease [K11708]
PBN93_00625: ABC transporter ATP-binding protein [K18889]
